(R,R)-butane-2,3-diol biosynthesis in Thiothrix nivea DSM 5205

Class: Polyol metabolism. Proteins placed by automatic annotation (unreviewed entries).

Sub-pathway: (R,R)-butane-2,3-diol from pyruvate
Step 2 of 3: acetolactate decarboxylase (EC 4.1.1.5). Genes: Thini_2529 (A0A656HFW2)
  (2S)-2-acetolactate + H(+) = (R)-acetoin + CO2 [RHEA:21580]
